Pyruvate metabolism - Rhodoblastus sp. SSC7
KEGG pathway rhj00620
Organism: Rhodoblastus sp. SSC7 (Prokaryotes > Bacteria > Alphaproteobacteria > Rhodoblastus)
Genes are placed on KEGG's reference pathway by orthology. The organism may not use every step.
Class: Metabolism > Carbohydrate metabolism

[Pyruvate oxidation, pyruvate => acetyl-CoA (module M00307, complete in this genome)]
Step 1: Pyruvate + Thiamin diphosphate => 2-(alpha-Hydroxyethyl)thiamine diphosphate. Pyruvate + Thiamin diphosphate <=> 2-(alpha-Hydroxyethyl)thiamine diphosphate + CO2 (R00014, EC 1.2.4.1). Catalysed by pyruvate dehydrogenase E1 component subunit alpha: HZY79_12880; pyruvate dehydrogenase E1 component: aceE (HZY79_00825).
Step 2: 2-(alpha-Hydroxyethyl)thiamine diphosphate + Enzyme N6-(lipoyl)lysine <=> [Dihydrolipoyllysine-residue acetyltransferase] S-acetyldihydrolipoyllysine + Thiamin diphosphate (R03270, EC 1.2.4.1). Catalysed by pyruvate dehydrogenase E1 component subunit alpha: HZY79_12880; pyruvate dehydrogenase E1 component: aceE.
Step 3: [Dihydrolipoyllysine-residue acetyltransferase] S-acetyldihydrolipoyllysine <=> Acetyl-CoA + Enzyme N6-(dihydrolipoyl)lysine. Acetyl-CoA + Enzyme N6-(dihydrolipoyl)lysine <=> CoA + [Dihydrolipoyllysine-residue acetyltransferase] S-acetyldihydrolipoyllysine (R02569, EC 2.3.1.12). Catalysed by pyruvate dehydrogenase E2 component (dihydrolipoyllysine-residue acetyltransferase): aceF (HZY79_00830).
Alternative to steps 1-3: Pyruvate => Acetyl-CoA. Pyruvate + CoA + NAD+ <=> Acetyl-CoA + CO2 + NADH + H+ (R00209, EC 1.2.1.104). Catalysed by pyruvate dehydrogenase E1 component subunit alpha: HZY79_12880; pyruvate dehydrogenase E1 component: aceE; dihydrolipoyl dehydrogenase: lpdA (HZY79_00840), HZY79_06450; pyruvate dehydrogenase E2 component (dihydrolipoyllysine-residue acetyltransferase): aceF. Alternatively: 2 Reduced ferredoxin + Acetyl-CoA + CO2 + 2 H+ <=> 2 Oxidized ferredoxin + Pyruvate + CoA (R01196, EC 1.2.7.1, 1.2.7.11). Catalysed by pyruvate ferredoxin oxidoreductase alpha subunit: porA (HZY79_03645); pyruvate ferredoxin oxidoreductase beta subunit: HZY79_03650; pyruvate ferredoxin oxidoreductase gamma subunit: HZY79_03640; 2-oxoglutarate/2-oxoacid ferredoxin oxidoreductase subunit alpha: HZY79_05090; 2-oxoglutarate/2-oxoacid ferredoxin oxidoreductase subunit beta: HZY79_05095, HZY79_09480.
Step 4: Enzyme N6-(dihydrolipoyl)lysine <=> Enzyme N6-(lipoyl)lysine. Enzyme N6-(dihydrolipoyl)lysine + NAD+ <=> Enzyme N6-(lipoyl)lysine + NADH + H+ (R07618, EC 1.8.1.4). Catalysed by dihydrolipoyl dehydrogenase: lpdA, HZY79_06450.

[Phosphate acetyltransferase-acetate kinase pathway, acetyl-CoA => acetate (module M00579, complete in this genome)]
Step 1: Acetyl-CoA <=> Acetyl phosphate. Acetyl-CoA + Orthophosphate <=> CoA + Acetyl phosphate (R00230, EC 2.3.1.8). Catalysed by phosphate acetyltransferase: HZY79_01230, HZY79_06825.
Step 2: Acetyl phosphate <=> Acetate. ATP + Acetate <=> ADP + Acetyl phosphate (R00315, EC 2.7.2.1). Catalysed by acetate kinase: HZY79_06820.

[CAM (Crassulacean acid metabolism), light (module M00169, complete in this genome)]
Step 1: (S)-Malate <=> Pyruvate + CO2. (S)-Malate + NADP+ <=> Pyruvate + CO2 + NADPH + H+ (R00216, EC 1.1.1.40). Catalysed by malate dehydrogenase (oxaloacetate-decarboxylating)(NADP+): HZY79_13135.
Step 2: Pyruvate <=> Phosphoenolpyruvate. ATP + Pyruvate + Orthophosphate <=> AMP + Phosphoenolpyruvate + Diphosphate (R00206, EC 2.7.9.1). Catalysed by pyruvate, orthophosphate dikinase: HZY79_15790.

[Further reactions]
Oxaloacetate <=> (S)-Malate. (S)-Malate + NAD+ <=> Oxaloacetate + NADH + H+ (R00342, EC 1.1.1.37). Catalysed by malate dehydrogenase: mdh (HZY79_06415).
Phosphoenolpyruvate => Pyruvate. ATP + Pyruvate <=> ADP + Phosphoenolpyruvate (R00200, EC 2.7.1.40). Catalysed by pyruvate kinase: pyk (HZY79_08365).
Acetyl phosphate => Acetate. Acetyl phosphate + H2O <=> Acetate + Orthophosphate (R00317, EC 3.6.1.7). Catalysed by acylphosphatase: HZY79_13785.
Acetate <=> Acetyl adenylate. ATP + Acetate <=> Diphosphate + Acetyl adenylate (R00316, EC 6.2.1.1). Catalysed by acetyl-CoA synthetase: acs (HZY79_04445), HZY79_06225.
Acetyl adenylate <=> Acetyl-CoA. Acetyl adenylate + CoA <=> AMP + Acetyl-CoA (R00236, EC 6.2.1.1). Catalysed by acetyl-CoA synthetase: acs, HZY79_06225.
Acetyl-CoA => Acetoacetyl-CoA. 2 Acetyl-CoA <=> CoA + Acetoacetyl-CoA (R00238, EC 2.3.1.9). Catalysed by acetyl-CoA C-acetyltransferase: HZY79_02790, HZY79_06115, HZY79_06250.
Acetyl-CoA => (S)-Malate. (S)-Malate + CoA <=> Acetyl-CoA + H2O + Glyoxylate (R00472, EC 2.3.3.9). Catalysed by malate synthase: HZY79_09615.
Acetate <=> Acetyl-CoA. Succinyl-CoA + Acetate <=> Acetyl-CoA + Succinate (R10343, EC 2.8.3.18). Catalysed by succinyl-CoA:acetate CoA-transferase: HZY79_09580.
Acetyl-CoA => Malonyl-CoA. ATP + Acetyl-CoA + HCO3- <=> ADP + Orthophosphate + Malonyl-CoA (R00742, EC 6.4.1.2). Catalysed by acetyl-CoA carboxylase, biotin carboxylase subunit: accC (HZY79_12645); acetyl-CoA carboxylase carboxyl transferase subunit alpha: HZY79_07290; acetyl-CoA carboxylase carboxyl transferase subunit beta: HZY79_02435; acetyl-CoA carboxylase biotin carboxyl carrier protein: accB (HZY79_12640).
Acetyl-CoA => alpha-Isopropylmalate. alpha-Isopropylmalate + CoA <=> Acetyl-CoA + 3-Methyl-2-oxobutanoic acid + H2O (R01213, EC 2.3.3.13). Catalysed by 2-isopropylmalate synthase: HZY79_10840, HZY79_12175.
(R)-Lactate => Pyruvate. (R)-Lactate + 2 Ferricytochrome c <=> Pyruvate + 2 Ferrocytochrome c + 2 H+ (R00197, EC 1.1.2.4). Catalysed by D-lactate dehydrogenase (cytochrome): HZY79_00900, HZY79_10635.
Oxaloacetate <=> Phosphoenolpyruvate. ATP + Oxaloacetate <=> ADP + Phosphoenolpyruvate + CO2 (R00341, EC 4.1.1.49). Catalysed by phosphoenolpyruvate carboxykinase (ATP): HZY79_01515.
Phosphoenolpyruvate => Pyruvate. Nucleoside triphosphate + Pyruvate <=> NDP + Phosphoenolpyruvate (R02320, EC 2.7.1.40). Catalysed by pyruvate kinase: pyk.
Oxaloacetate => Pyruvate. Oxaloacetate + 2 Sodium cation <=> Pyruvate + CO2 + 2 Sodium cation (R12212, EC 7.2.4.2). Catalysed by carboxybiotin decarboxylase: HZY79_05265.
(S)-Malate <=> Fumarate. (S)-Malate <=> Fumarate + H2O (R01082, EC 4.2.1.2). Catalysed by fumarate hydratase, class I: HZY79_02650; fumarate hydratase, class II: HZY79_08550.
Acetaldehyde <=> Acetate. Acetaldehyde + NAD+ + H2O <=> Acetate + NADH + H+ (R00710, EC 1.2.1.3). Catalysed by aldehyde dehydrogenase (NAD+): HZY79_09110.
(R)-S-Lactoylglutathione => (R)-Lactate. (R)-S-Lactoylglutathione + H2O <=> Glutathione + (R)-Lactate (R01736, EC 3.1.2.6). Catalysed by hydroxyacylglutathione hydrolase: gloB (HZY79_04340).
(R)-Lactaldehyde <=> Methylglyoxal. (R)-Lactaldehyde + NAD+ <=> Methylglyoxal + NADH + H+ (R02527, EC 1.1.1.79). Catalysed by glyoxylate/hydroxypyruvate reductase: HZY79_03130.
Methylglyoxal => (R)-Lactate. (R)-Lactate <=> Methylglyoxal + H2O (R09796, EC 4.2.1.130). Catalysed by D-lactate dehydratase / protein deglycase: hchA (HZY79_03845).
(R)-S-Lactoylglutathione <=> Methylglyoxal. (R)-S-Lactoylglutathione <=> Glutathione + Methylglyoxal (R02530, EC 4.4.1.5). Catalysed by lactoylglutathione lyase: HZY79_08045, HZY79_14920.

[Compounds on the reference map, across all species]
Pyruvate; Acetyl-CoA; Acetate; Oxaloacetate; Succinate; Formate; Thiamin diphosphate; Phosphoenolpyruvate; Malonyl-CoA; Acetaldehyde; Fumarate; (S)-Malate; (S)-Lactate; Acetyl phosphate; (R)-Lactate; Acetoacetyl-CoA; (S)-Lactaldehyde; Ethanol; Methylglyoxal; (R)-Lactaldehyde; (R)-2-Hydroxybutane-1,2,4-tricarboxylate; (R)-2-Ethylmalate; alpha-Isopropylmalate; Acetylenedicarboxylate; (R)-S-Lactoylglutathione; 2-Hydroxyethylenedicarboxylate; 2-(alpha-Hydroxyethyl)thiamine diphosphate; Acetyl adenylate; 2-Propylmalate; Enzyme N6-(lipoyl)lysine; Enzyme N6-(dihydrolipoyl)lysine; [Dihydrolipoyllysine-residue acetyltransferase] S-acetyldihydrolipoyllysine

[Modules complete in this genome]
Phosphate acetyltransferase-acetate kinase pathway, acetyl-CoA => acetate (M00579)
Pyruvate oxidation, pyruvate => acetyl-CoA (M00307)
CAM (Crassulacean acid metabolism), light (M00169)

[Related pathways]
Glycolysis / Gluconeogenesis; Citrate cycle (TCA cycle); Fatty acid biosynthesis; Alanine, aspartate and glutamate metabolism; Glycine, serine and threonine metabolism; Valine, leucine and isoleucine biosynthesis; Lysine biosynthesis; Glyoxylate and dicarboxylate metabolism; Propanoate metabolism; Butanoate metabolism; Nicotinate and nicotinamide metabolism
